Heme A biosynthesis in Ancylobacter pratisalsi

Class: Porphyrin-containing compound metabolism. Proteins placed by automatic annotation (unreviewed entries).

Sub-pathway: heme A from heme O
Step 1 of 1: heme a synthase (EC 1.17.99.9). Genes: ctaA (G3A50_20745, A0A6P1YS63)
  Fe(II)-heme o + 2 A + H2O = Fe(II)-heme a + 2 AH2 [RHEA:63388]
